# Cytoskeleton organisation > plastid movement > WEB1-PMI2 actin filament reorganisation complex

Organism: Capsicum annuum
Source: MapMan bin assignment (PLAZA 5.0)

Cytoskeleton organisation > plastid movement > WEB1-PMI2 actin filament reorganisation complex > component WEB1 (2):
- CAN.G1518.10
- CAN.G371.10

Cytoskeleton organisation > plastid movement > WEB1-PMI2 actin filament reorganisation complex > component PMI2 (1):
CAN.G625.56

Identifier: 20.5.7
Parent bin: Cytoskeleton organisation > plastid movement
Child terms with annotated genes: Cytoskeleton organisation > plastid movement > WEB1-PMI2 actin filament reorganisation complex > component WEB1 (2); Cytoskeleton organisation > plastid movement > WEB1-PMI2 actin filament reorganisation complex > component PMI2 (1)
